# RNA degradation - Celeribacter ethanolicus
KEGG pathway ceh03018
Organism: Celeribacter ethanolicus (Prokaryotes > Bacteria > Alphaproteobacteria > Celeribacter)
Derived from the reference map by orthology, which does not show that the pathway is active here.
Class: Genetic Information Processing > Folding, sorting and degradation

[Genes]
pnp (CEW89_11795): polyribonucleotide nucleotidyltransferase [K00962; EC 2.7.7.8]
CEW89_12800: CCA tRNA nucleotidyltransferase [K00970; EC 2.7.7.19]
CEW89_06225: phosphopyruvate hydratase [K01689; EC 4.2.1.11]
rho (CEW89_12915): transcription termination factor Rho [K03628]
recQ (CEW89_13505): DNA helicase RecQ [K03654; EC 5.6.2.4]
CEW89_05040: RNA chaperone Hfq [K03666]
groL (CEW89_09155): molecular chaperone GroEL [K04077; EC 5.6.1.7]
CEW89_10800: ATP-dependent RNA helicase [K05592; EC 5.6.2.7]
CEW89_06070: ribonuclease [K08300; EC 3.1.26.12]
CEW89_01950: DEAD/DEAH box helicase [K11927; EC 5.6.2.7]
CEW89_18140: DEAD/DEAH box helicase [K11927; EC 5.6.2.7]
rnr (CEW89_13630): ribonuclease R [K12573; EC 3.1.13.1]
ppk2 (CEW89_05190): polyphosphate kinase 2 [K22468; EC 2.7.4.34]
ppk2 (CEW89_07995): polyphosphate kinase 2 [K22468; EC 2.7.4.34]
